UMP biosynthesis via salvage pathway in Senna tora

Class: Pyrimidine metabolism. Proteins placed by automatic annotation (unreviewed entries).

Sub-pathway: UMP from uridine
Step 1 of 1: uridine/cytidine kinase (EC 2.7.1.48). Genes: G2W53_029983 (A0A834TF13), G2W53_006664 (A0A834X5L3)
  uridine + ATP = UMP + ADP + H(+) [RHEA:16825]
  cytidine + ATP = CMP + ADP + H(+) [RHEA:24674]

Not placed at a step:
Other members. Genes: G2W53_040800 (A0A834SQT3), G2W53_013570 (A0A834U0U8), G2W53_002356 (A0A834XKC7)
